Pentose and glucuronate interconversions - Sinorhizobium medicae
KEGG pathway smd00040
Organism: Sinorhizobium medicae (Prokaryotes > Bacteria > Alphaproteobacteria > Sinorhizobium)
Projected from a reference pathway through KEGG orthologs, so not all of it need apply to this organism.
Class: Metabolism > Carbohydrate metabolism

Glucuronate degradation, glucuronate => pyruvate + glyceraldehyde-3P (module M00061, complete in this genome)
Step 1: D-Glucuronate <=> D-Fructuronate (R01482, EC 5.3.1.12). Catalysed by glucuronate isomerase: Smed_4749.
Step 2: D-Fructuronate <=> D-Mannonate. D-Mannonate + NAD+ <=> D-Fructuronate + NADH + H+ (R02454, EC 1.1.1.57). Catalysed by fructuronate reductase: Smed_4245.
Step 3: D-Mannonate <=> 2-Dehydro-3-deoxy-D-gluconate. D-Mannonate <=> 2-Dehydro-3-deoxy-D-gluconate + H2O (R05606, EC 4.2.1.8). Catalysed by mannonate dehydratase: Smed_3684.
Step 4: 2-Dehydro-3-deoxy-D-gluconate <=> 2-Dehydro-3-deoxy-6-phospho-D-gluconate. ATP + 2-Dehydro-3-deoxy-D-gluconate <=> ADP + 2-Dehydro-3-deoxy-6-phospho-D-gluconate (R01541, EC 2.7.1.45). Catalysed by 2-dehydro-3-deoxygluconokinase: Smed_2321.
Step 5: 2-Dehydro-3-deoxy-6-phospho-D-gluconate <=> Pyruvate + D-Glyceraldehyde 3-phosphate. 2-Dehydro-3-deoxy-6-phospho-D-gluconate <=> D-Glyceraldehyde 3-phosphate + Pyruvate (R05605, EC 4.1.2.14). Catalysed by 2-dehydro-3-deoxyphosphogluconate aldolase / (4S)-4-hydroxy-2-oxoglutarate aldolase: Smed_2464, Smed_2779.

Further reactions
* UDP-glucose <=> UDP-glucuronate. UDP-glucose + H2O + 2 NAD+ <=> UDP-glucuronate + 2 NADH + 2 H+ (R00286, EC 1.1.1.22). Catalysed by UDPglucose 6-dehydrogenase: Smed_0688.
* Xylitol <=> D-Xylulose. Xylitol + NAD+ <=> D-Xylulose + NADH + H+ (R01896, EC 1.1.1.9). Catalysed by D-xylulose reductase: Smed_0849.
* D-Xylulose <=> D-Xylulose 5-phosphate. ATP + D-Xylulose <=> ADP + D-Xylulose 5-phosphate (R01639, EC 2.7.1.17). Catalysed by xylulokinase: Smed_2471, Smed_2478, Smed_2791, Smed_2470.
* D-Glucose 1-phosphate => UDP-glucose. UTP + D-Glucose 1-phosphate <=> Diphosphate + UDP-glucose (R00289, EC 2.7.7.9). Catalysed by UTP--glucose-1-phosphate uridylyltransferase: Smed_4960, Smed_2707.
* D-Galacturonate <=> D-Tagaturonate (R01983, EC 5.3.1.12). Catalysed by glucuronate isomerase: Smed_4749.
* 3-Dehydro-L-gulonate => 3-Dehydro-L-gulonate 6-phosphate. 3-Dehydro-L-gulonate + ATP <=> 3-Dehydro-L-gulonate 6-phosphate + ADP (R07127, EC 2.7.1.53). Catalysed by L-xylulokinase: Smed_3610.
* L-Xylulose <=> L-Xylulose 5-phosphate. ATP + L-Xylulose <=> ADP + L-Xylulose 5-phosphate (R01901, EC 2.7.1.53). Catalysed by L-xylulokinase: Smed_3610.
* L-Xylulose <=> L-Lyxose (R01906, EC 5.3.1.-). Catalysed by L-rhamnose isomerase / sugar isomerase: Smed_0222.
* D-Xylonate <=> 2-Dehydro-3-deoxy-D-xylonate. D-Xylonate <=> 2-Dehydro-3-deoxy-D-xylonate + H2O (R02429, EC 4.2.1.82). Catalysed by xylonate dehydratase: Smed_2488.
* 2,5-Dioxopentanoate => 2-Oxoglutarate. 2,5-Dioxopentanoate + NADP+ + H2O <=> 2-Oxoglutarate + NADPH + H+ (R00264, EC 1.2.1.26). Catalysed by 2,5-dioxopentanoate dehydrogenase: Smed_5547, Smed_3869.
* 2,5-Dioxopentanoate => 2-Oxoglutarate. 2,5-Dioxopentanoate + NAD+ + H2O <=> 2-Oxoglutarate + NADH + H+ (R11768, EC 1.2.1.-). Catalysed by alpha-ketoglutaric semialdehyde dehydrogenase: Smed_4477, Smed_6141.
* D-Xylose <=> D-Xylulose (R01432, EC 5.3.1.5). Catalysed by xylose isomerase: Smed_2789.
* Pectate => 4-(4-Deoxy-alpha-D-gluc-4-enuronosyl)-D-galacturonate. Pectate <=> 4-(4-Deoxy-alpha-D-gluc-4-enuronosyl)-D-galacturonate + Pectate (R02361, EC 4.2.2.2). Catalysed by pectate lyase: Smed_6139, Smed_4572.
* 5-Dehydro-4-deoxy-D-glucuronate <=> (4S)-4,6-Dihydroxy-2,5-dioxohexanoate (R04383, EC 5.3.1.17). Catalysed by 4-deoxy-L-threo-5-hexosulose-uronate ketol-isomerase: Smed_4744.
* 4-Deoxy-L-threo-hex-4-enopyranuronate <=> 5-Dehydro-4-deoxy-D-glucuronate (R13196, EC 4.2.99.25). Catalysed by unsaturated pyranuronate lyase: Smed_4742.
* 2-Dehydro-3-deoxy-D-gluconate <=> (4S)-4,6-Dihydroxy-2,5-dioxohexanoate. 2-Dehydro-3-deoxy-D-gluconate + NAD+ <=> (4S)-4,6-Dihydroxy-2,5-dioxohexanoate + NADH + H+ (R01542, EC 1.1.1.127). Catalysed by 2-dehydro-3-deoxy-D-gluconate 5-dehydrogenase: Smed_4743.
* D-Ribulose 5-phosphate <=> D-Xylulose 5-phosphate (R01529, EC 5.1.3.1). Catalysed by ribulose-phosphate 3-epimerase: Smed_1489, Smed_3927.
* D-Ribulose <=> D-Ribulose 5-phosphate. ATP + D-Ribulose <=> ADP + D-Ribulose 5-phosphate (R01526, EC 2.7.1.47). Catalysed by D-ribulokinase: Smed_2351; D-ribulokinase: Smed_2154.
* D-Ribulose 1-phosphate <=> Glycerone phosphate + Glycolaldehyde (R12696, EC 4.1.2.17). Catalysed by L-fuculose-phosphate aldolase: Smed_2157, Smed_3633.

Modules complete in this genome
* Glucuronate degradation, glucuronate => pyruvate + glyceraldehyde-3P (M00061)
